# Solute transport > primary active transport > ABC superfamily > ABC2 family

Organism: Oryza sativa Japonica Group
Source: MapMan bin assignment (MapMan store resource 541)

Solute transport > primary active transport > ABC superfamily > ABC2 family > subfamily ABCA transporter (6):
- LOC4328702 (ABC transporter A family member 8)
- LOC4341405 (ABC transporter A family member 8)
- LOC4345497 (ABC transporter A family member 2)
- LOC107276389 (ABC transporter A family member 7)
- LOC9269177 (ABC transporter A family member 7)
- LOC4345498 (ABC transporter A family member 7)

Solute transport > primary active transport > ABC superfamily > ABC2 family > subfamily ABCG transporter (52):
- LOC107276397 (ABC transporter G family member 47)
- LOC107276687 (ABC transporter G family member 6)
- LOC124403964 (ABC transporter G family member 35)
- LOC4323865 (ABC transporter G family member 31-like)
- LOC4326649 (ABC transporter G family member 10)
- LOC4326812 (ABC transporter G family member 32-like)
- LOC4327460 (ABC transporter G family member 6)
- LOC4327727 (ABC transporter G family member 35)
- LOC4327728 (ABC transporter G family member 34-like)
- LOC4327730 (ABC transporter G family member 37-like)
- LOC4328687 (ABC transporter G family member 39-like)
- LOC4331674 (ABC transporter G family member 22)
- LOC4332449 (ABC transporter G family member 5-like)
- LOC4334858 (ABC transporter G family member 3)
- LOC4335132 (ABC transporter G family member 25-like)
- LOC4336468 (ABC transporter G family member 11)
- LOC4337643 (ABC transporter G family member 16)
- LOC4337645 (ABC transporter G family member 16)
- LOC4338133 (ABC transporter G family member 12)
- LOC4338652 (ABC transporter G family member 23)
- LOC4341120 (ABC transporter G family member 4)
- LOC4341281 (ABC transporter G family member 42-like)
- LOC4341486 (ABC transporter G family member 26)
- LOC4342153 (ABC transporter G family member 28)
- LOC4342943 (ABC transporter G family member 1)
- LOC4343412 (ABC transporter G family member 43-like)
- LOC4344750 (ABC transporter G family member 14)
- LOC4345450 (ABC transporter G family member 44-like)
- LOC4346210 (ABC transporter G family member 45-like)
- LOC4346436 (ABC transporter G family member 1)
- LOC4346514 (ABC transporter G family member 1)
- LOC4347344 (ABC transporter G family member 1)
- LOC4347345 (ABC transporter G family member 1)
- LOC4348271 (ABC transporter G family member 51-like)
- LOC4348734 (ABC transporter G family member 25-like)
- LOC4348993 (ABC transporter G family member 11)
- LOC4349927 (ABC transporter G family member 25)
- LOC4350361 (ABC transporter G family member 28)
- LOC4350807 (ABC transporter G family member 48-like)
- LOC4352060 (ABC transporter G family member 1)
- LOC4352063 (ABC transporter G family member 1)
- LOC4352332 (ABC transporter G family member 50-like)
- LOC9268322 (ABC transporter G family member 49-like)
- LOC9268937 (ABC transporter G family member 41-like)
- LOC9269190 (ABC transporter G family member 53-like)
- LOC_Os01g03144
- LOC_Os01g52560
- LOC_Os02g21340
- LOC_Os09g16290
- LOC_Os09g16449
- LOC_Os09g16458
- LOC_Os10g08014

Identifier: 24.1.3.2
Parent bin: Solute transport > primary active transport > ABC superfamily
Child terms with annotated genes: Solute transport > primary active transport > ABC superfamily > ABC2 family > subfamily ABCA transporter (6); Solute transport > primary active transport > ABC superfamily > ABC2 family > subfamily ABCG transporter (52)
